AGORA2 Streptococcus pleomorphus DSM 20574: Valine, leucine, and isoleucine metabolism
Organism: Streptococcus pleomorphus DSM 20574
23 reactions and 13 genes.

reaction | equation | compartment | EC | gene rule | PMID
23DHMPO: (R)-2,3-Dihydroxy-3-methylpentanoate:NADP+ oxidoreductase | (R)-2,3-Dihydroxy-3-methylpentanoate + NADP+ ⇌ (R)-3-Hydroxy-3-methyl-2-oxopentanoate + H+ + NADPH | cytosol | 1.1.1.86 | g.207294.CDS.1270 or g.207294.CDS.1270 | -
2AHBUTI: (S)-2-Aceto-2-hydroxybutanoate isomerase | (S)-2-Aceto-2-hydroxybutanoate ⇌ (R)-3-Hydroxy-3-methyl-2-oxopentanoate | cytosol | 1.1.1.86, 5.4.99.3 | g.207294.CDS.1270 or g.207294.CDS.1270 | -
ACOADH2: acyl-CoA dehydrogenase (Isobutiryl-CoA) | 2 isobutyryl-CoA(4-) + O2 → 2 2-Methylprop-2-enoyl-CoA + 2 H2O | cytosol | 1.3.8.1 | g.207294.CDS.26 or g.207294.CDS.682 | -
DHAD1: dihydroxy-acid dehydratase (2,3-dihydroxy-3-methylbutanoate) | (R)-2,3-Dihydroxy-3-methylbutanoate → 3-methyl-2-oxobutanoate + H2O | cytosol | 4.2.1.9 | g.207294.CDS.1716 | -
3MOBS: 3-methyl-2-oxobutanoate synthase | 3-Carboxy-3-hydroxy-4-methylpentanoate + CoA + H+ ⇌ 3-methyl-2-oxobutanoate + Acetyl-CoA + H2O | cytosol | 2.3.3.13, 4.1.3.12 | g.207294.CDS.1467 | -
VALTA: Valine Transaminase | 2-Oxoglutarate + L-valine ⇌ 3-methyl-2-oxobutanoate + L-glutamate | cytosol | 2.6.1.42, 2.6.1.6 | g.207294.CDS.1679 | -
ILETA: Isoleucine Transaminase | 2-Oxoglutarate + L-isoleucine ⇌ 3-methyl-2-oxopentanoate + L-glutamate | cytosol | 2.6.1.42 | g.207294.CDS.1679 | -
OIVD3: 2-oxoisovalerate dehydrogenase (acylating; 3-methyl-2-oxopentanoate) | 3-methyl-2-oxopentanoate + CoA + NAD+ → 2-methylbutanoyl-CoA(4-) + CO2 + NADH | cytosol | 1.2.1.25 | - | -
ACOAD20: (S)-2-methylbutanoyl-CoA:oxygen 2,3-oxidoreductase | 2 2-methylbutanoyl-CoA(4-) + O2 → 2 2-methylcrotonoyl-CoA(4-) + 2 H2O | cytosol | 1.3.8.1 | g.207294.CDS.682 or g.207294.CDS.26 | -
LEUTA: Leucine Transaminase | 2-Oxoglutarate + L-leucine ⇌ 4-methyl-2-oxopentanoate + L-glutamate | cytosol | 2.6.1.42, 2.6.1.6, 2.6.1.67 | g.207294.CDS.1679 | -
OIVD1r: 2-oxoisovalerate dehydrogenase (acylating; 4-methyl-2-oxopentaoate) | 4-methyl-2-oxopentanoate + CoA + NAD+ ⇌ CO2 + Isovaleryl-CoA + NADH | cytosol | 1.2.1.25 | - | -
DHAD2: Dihydroxy-acid dehydratase (2,3-dihydroxy-3-methylpentanoate) | (R)-2,3-Dihydroxy-3-methylpentanoate → 3-methyl-2-oxopentanoate + H2O | cytosol | 4.2.1.9 | g.207294.CDS.1716 | -
IPMDr: 3-isopropylmalate dehydrogenase (EC 1.1.1.85) | 3-Carboxy-2-hydroxy-4-methylpentanoate + NAD+ ⇌ 3-Carboxy-4-methyl-2-oxopentanoate + H+ + NADH | cytosol | 1.1.1.85 | g.207294.CDS.1397 or g.207294.CDS.1397 | -
OMCDC: 2-Oxo-4-methyl-3-carboxypentanoate decarboxylation | 3-Carboxy-4-methyl-2-oxopentanoate + H+ → 4-methyl-2-oxopentanoate + CO2 | cytosol | 1.1.1.85 | g.207294.CDS.1397 | -
IPPMIa: 3-isopropylmalate dehydratase | 3-Carboxy-2-hydroxy-4-methylpentanoate ⇌ 2-Isopropylmaleate + H2O | cytosol | 4.2.1.33 | g.207294.CDS.1895 or g.207294.CDS.1878 or (g.207294.CDS.1878 and g.207294.CDS.1895) | -
IPPMIb: 2-isopropylmalate hydratase | 2-Isopropylmaleate + H2O ⇌ 3-Carboxy-3-hydroxy-4-methylpentanoate | cytosol | 4.2.1.33 | g.207294.CDS.1895 or g.207294.CDS.1878 or (g.207294.CDS.1895 and g.207294.CDS.1878) | -
KARA1: ketol-acid reductoisomerase (2,3-dihydroxy-3-methylbutanoate) | (R)-2,3-Dihydroxy-3-methylbutanoate + NADP+ ⇌ (S)-2-Acetolactate + H+ + NADPH | cytosol | 1.1.1.86 | g.207294.CDS.1270 or g.207294.CDS.1270 | -
ACLS_b: 2-Acetolactate pyruvate-lyase (carboxylating) | (S)-2-Acetolactate + Thiamine diphosphate ⇌ Hydroxy ethyl Thiamin diphosphate + Pyruvate | cytosol | 2.2.1.6 | g.207294.CDS.1747 and g.207294.CDS.1000 | -
ACHBPL: (S)-2-Aceto-2-hydroxybutanoate pyruvate-lyase (carboxylating) | 2-Oxobutanoate + Hydroxy ethyl Thiamin diphosphate ⇌ (S)-2-Aceto-2-hydroxybutanoate + Thiamine diphosphate | cytosol | 2.2.1.6 | g.207294.CDS.1000 and g.207294.CDS.1747 | -
ACLS_a: pyruvatethiamin diphosphate acetaldehydetransferase | H+ + Pyruvate + Thiamine diphosphate → CO2 + Hydroxy ethyl Thiamin diphosphate | cytosol | 2.2.1.6 | g.207294.CDS.1000 and g.207294.CDS.1747 | -
ALACI: (S)-2-Acetolactate isomerase | (S)-2-Acetolactate ⇌ 2-Oxo-3-hydroxyisovalerate | cytosol | 5.4.99.3, 1.1.1.86 | g.207294.CDS.1270 | -
KARA3: ketol-acid reductoisomerase (2,3-dihydroxy-3-methylbutanoate) | (R)-2,3-Dihydroxy-3-methylbutanoate + NADP+ ⇌ 2-Oxo-3-hydroxyisovalerate + H+ + NADPH | cytosol | 1.1.1.86 | g.207294.CDS.1270 or g.207294.CDS.1270 | -
MACCOAT: 2-Methylacetyl-CoA thiolase | 2-methylacetoacetyl-CoA(4-) + CoA → Acetyl-CoA + Propanoyl-CoA | cytosol | 2.3.1.16 | g.207294.CDS.13 or g.207294.CDS.70 | -